Protein glycosylation in Pseudoclavibacter helvolus

Class: Protein modification. Proteins placed by automatic annotation (unreviewed entries).

Other members. Genes: FHX72_001305 (A0A7W4UN33)
